Organism: Carpinus fangiana
Source: MapMan bin assignment (PLAZA 5.0)

I catalytic components (4):
Cfa016860, Cfa024970, Cfa010946, Cfa025258

II catalytic components (3):
Cfa000445, Cfa007031, Cfa023085

III catalytic components (3):
Cfa021868 Cfa026358 Cfa011405

IV catalytic components (1):
Cfa012094

I-V shared regulatory components (20):
Cfa000015, Cfa001700, Cfa002722, Cfa004562, Cfa005770, Cfa008286, Cfa008382, Cfa010792, Cfa011625, Cfa016691, Cfa017837, Cfa018743, Cfa020017, Cfa020872, Cfa021571, Cfa022842, Cfa024902, Cfa025210, Cfa025486, Cfa026890

MapMan bin: RNA biosynthesis > DNA-dependent RNA polymerase (Pol) complexes
Identifier: 15.1
Parent bin: RNA biosynthesis
Child terms with annotated genes: RNA biosynthesis > DNA-dependent RNA polymerase (Pol) complexes > Pol I catalytic components (4); RNA biosynthesis > DNA-dependent RNA polymerase (Pol) complexes > Pol II catalytic components (3); RNA biosynthesis > DNA-dependent RNA polymerase (Pol) complexes > Pol III catalytic components (3); RNA biosynthesis > DNA-dependent RNA polymerase (Pol) complexes > Pol IV catalytic components (1); RNA biosynthesis > DNA-dependent RNA polymerase (Pol) complexes > Pol I-V shared regulatory components (20)
